N-acetylmuramate degradation in Bizionia argentinensis JUB59

Class: Amino-sugar metabolism. Proteins placed by automatic annotation (unreviewed entries).

Member: N-acetylmuramic acid 6-phosphate etherase (EC 4.2.1.126). Genes: murQ (BZARG_2268, G2EGL0)
  N-acetyl-D-muramate 6-phosphate + H2O = N-acetyl-D-glucosamine 6-phosphate + (R)-lactate [RHEA:26410]
